NAD biosynthesis in Rosistilla oblonga CA51

Genome GCF_007751715.1 (Planctomycetota); 6 of 9 orthologous groups present.

- NadB, Aspartate oxidase (COG0029; EC 1.4.3.16): CA51_RS21795 (WP_145123268.1, 544 aa)
  L-aspartate + O2 = iminosuccinate + H2O2
- NadA, Quinolinate synthase (COG0379; EC 2.5.1.72): CA51_RS21260 (WP_197451369.1, 379 aa)
  iminosuccinate + dihydroxyacetone phosphate = quinolinate + phosphate + 2 H2O + H(+)
- NadC, Nicotinate-nucleotide pyrophosphorylase (COG0157; EC 2.4.2.19): CA51_RS16455 (WP_231745740.1, 319 aa)
  nicotinate beta-D-ribonucleotide + CO2 + diphosphate = quinolinate + 5-phospho-alpha-D-ribose 1-diphosphate + 2 H(+)
- NadD, Nicotinate mononucleotide adenylyltransferase (COG1057; EC 2.7.7.18): CA51_RS01570 (WP_145117384.1, 199 aa)
  nicotinate beta-D-ribonucleotide + ATP + H(+) = deamido-NAD(+) + diphosphate
- NadE, NAD+ synthase (COG0171; EC 6.3.1.5): CA51_RS05410 (WP_145118513.1, 660 aa)
  deamido-NAD(+) + NH4(+) + ATP = AMP + diphosphate + NAD(+) + H(+)
- PncC, Nicotinamide mononucleotide deamidase (COG1546; EC 3.5.1.42): CA51_RS08845 (WP_145119740.1, 414 aa), CA51_RS09835 (WP_197451719.1, 165 aa)
  beta-nicotinamide D-ribonucleotide + H2O = nicotinate beta-D-ribonucleotide + NH4(+)
Not found in this genome: PncB (COG1488), NadR (COG1056), NadR3 (COG3172)
